MapMan bin: Protein homeostasis > autophagy > phagophore expansion > ATG8-binding cargo receptor activities > cargo receptor protein (ATI1/2)
Species: Actinidia chinensis
Database: MapMan bin assignment (PLAZA 5.0)
Identifier: 19.3.3.1.1
Parent bin: Protein homeostasis > autophagy > phagophore expansion > ATG8-binding cargo receptor activities

Genes assigned to this bin (3):
- Actinidia02837
- Actinidia10041
- Actinidia20895
